# Solute transport > primary active transport > ABC superfamily > ABC2 family > subfamily ABCG transporter

Organism: Cardamine hirsuta
Source: MapMan bin assignment (PLAZA 5.0)

Genes assigned to this bin (41):
- CARHR015730
- CARHR016070
- CARHR018450
- CARHR031070
- CARHR041630
- CARHR041660
- CARHR043500
- CARHR043600
- CARHR053210
- CARHR064780
- CARHR087810
- CARHR091550
- CARHR096920
- CARHR104790
- CARHR119070
- CARHR120780
- CARHR123160
- CARHR130680
- CARHR131490
- CARHR132240
- CARHR132310
- CARHR134140
- CARHR143840
- CARHR146610
- CARHR151000
- CARHR162080
- CARHR163380
- CARHR163410
- CARHR165110
- CARHR165120
- CARHR165130
- CARHR165160
- CARHR193540
- CARHR199860
- CARHR206670
- CARHR221940
- CARHR221950
- CARHR233200
- CARHR235090
- CARHR265800
- CARHR274420

Identifier: 24.1.3.2.2
Parent bin: Solute transport > primary active transport > ABC superfamily > ABC2 family
